Organism: Morus notabilis. Proteins placed by automatic annotation (unreviewed entries).

Member: diacylglycerol O-acyltransferase (EC 2.3.1.20); long-chain-alcohol O-fatty-acyltransferase (EC 2.3.1.75). Genes: L484_017565 (W9R027), L484_017561 (W9R7Z6), L484_017562 (W9RAD9), L484_006822 (W9RLM7), L484_027500 (W9RY37), L484_027498 (W9S670), L484_027499 (W9S8T9), L484_002267 (W9SFF4)
  an acyl-CoA + a 1,2-diacyl-sn-glycerol = a triacyl-sn-glycerol + CoA [RHEA:10868]
  a long chain fatty alcohol + a fatty acyl-CoA = a long-chain alcohol wax ester + CoA [RHEA:38443]
Other members. Genes: L484_027307 (W9QS82)

Pathway: triacylglycerol biosynthesis (glycerolipid metabolism) in Morus notabilis.
